Thiamine biosynthesis in Stenotrophomonas maltophilia K279a

Genome GCF_000072485.1 (Gammaproteobacteria); 6 of 11 orthologous groups present.

- ThiC, 4-amino-2-methyl-5-hydroxymethylpyrimidine (HMP) synthase ThiC (COG0422; EC 4.1.99.17): SMLT_RS18630 (WP_012481195.1, 614 aa)
  5-amino-1-(5-phospho-beta-D-ribosyl)imidazole + S-adenosyl-L-methionine = 4-amino-2-methyl-5-(phosphooxymethyl)pyrimidine + CO + 5'-deoxyadenosine + formate + L-methionine + 3 H(+)
- ThiD, Hydroxymethylpyrimidine/phosphomethylpyrimidine kinase (COG0351; EC 2.7.1.49;EC 2.7.4.7): SMLT_RS08520 (WP_012479755.1, 269 aa)
  4-amino-5-hydroxymethyl-2-methylpyrimidine + ATP = 4-amino-2-methyl-5-(phosphooxymethyl)pyrimidine + ADP + H(+); 4-amino-2-methyl-5-(phosphooxymethyl)pyrimidine + ATP = 4-amino-2-methyl-5-(diphosphooxymethyl)pyrimidine + ADP
- ThiS, Sulfur carrier protein ThiS (COG2104): SMLT_RS17980 (WP_005410812.1, 66 aa)
- ThiE, Thiamine monophosphate synthase (COG0352; EC 2.5.1.3): SMLT_RS03640 (WP_012479160.1, 318 aa), SMLT_RS18450 (WP_012481172.1, 208 aa)
  (1) 2-[(2R,5Z)-2-carboxy-4-methylthiazol-5(2H)-ylidene]ethyl phosphate + 4-amino-2-methyl-5-(diphosphooxymethyl)pyrimidine + 2 H(+) = thiamine phosphate + CO2 + diphosphate. (2) 2-(2-carboxy-4-methylthiazol-5-yl)ethyl phosphate + 4-amino-2-methyl-5-(diphosphooxymethyl)pyrimidine + 2 H(+) = thiamine phosphate + CO2 + diphosphate. (3) 4-methyl-5-(2-phosphooxyethyl)-thiazole + 4-amino-2-methyl-5-(diphosphooxymethyl)pyrimidine + H(+) = thiamine phosphate + diphosphate
- ThiG, Thiazole synthase ThiGH, ThiG subunit (COG2022; EC 2.8.1.10): SMLT_RS17985 (WP_005410813.1, 264 aa)
  [ThiS sulfur-carrier protein]-C-terminal-Gly-aminoethanethioate + 2-iminoacetate + 1-deoxy-D-xylulose 5-phosphate = [ThiS sulfur-carrier protein]-C-terminal Gly-Gly + 2-[(2R,5Z)-2-carboxy-4-methylthiazol-5(2H)-ylidene]ethyl phosphate + 2 H2O + H(+)
- ThiL, Thiamine monophosphate kinase (COG0611; EC 2.7.4.16): SMLT_RS03480 (WP_012479140.1, 320 aa)
  thiamine phosphate + ATP = thiamine diphosphate + ADP
Not found in this genome: ThiI (COG0301), ThiH (COG1060), ThiM (COG2145), ThiN (COG1564), ThiR (COG1992)
